One subsystem of Gut microbiome atlas model msp_0837, a genome-scale metabolic model of unclassified Erysipelotrichaceae (metagenomic species pangenome msp_0837): 5 reactions.
The model file names no subsystems; reactions are grouped by the subsystem or pathway that their identifiers have in BiGG, VMH, KEGG or MetaCyc, so a group may be only a fragment of its pathway.

1. ATP:D-glucose 6-phosphotransferase, EC 2.7.1.1, 2.7.1.2
   ATP + D-Glucose → ADP + D-glucose-6-phosphate  (cytosol)

2. dTTP:alpha-D-glucose-1-phosphate thymidylyltransferase, EC 2.7.7.24, 2.7.7.33
   Glucose-1-phosphate + TTP ⇌ PPi + dTDPglucose  (cytosol)

3. dTDPglucose 4,6-hydro-lyase, EC 4.2.1.46
   dTDPglucose → H2O + dTDP-4-oxo-6-deoxy-D-glucose  (cytosol)

4. dTDP-4-dehydro-6-deoxy-D-glucose 3,5-epimerase, EC 5.1.3.13
   dTDP-4-oxo-6-deoxy-D-glucose ⇌ dTDP-4-oxo-L-rhamnose  (cytosol)

5. dTDP-6-deoxy-L-mannose:NADP+ 4-oxidoreductase, EC 1.1.1.133
   NADPH + H+ + dTDP-4-oxo-L-rhamnose → NADP + dTDP-rhamnose  (cytosol)

Subsystem: Streptomycin biosynthesis